Type II secretion/Type IV pili in Kytococcus sedentarius DSM 20547

Genome GCF_000023925.1 (Actinomycetota); 1 of 27 orthologous groups present.

- GspO, Type II secretion system/type IV prepilin peptidase GspO/PulO/PilD (COG1989): KSED_RS03765 (WP_143827341.1, 237 aa)
Not found in this genome: EpsS (COG6003), FimT (COG4970), GspC (COG3031), GspD (COG1450), GspE (COG2804), GspF (COG1459), GspL (COG4972), GspM (COG3166), GspN (COG6001), GspO (COG2165), GspS (COG6002), ComE (COG4796), PulJ (COG4795), PilO (COG3167), FimV (COG3170), PilA (COG4969), PilE (COG4968), PilF (COG3063), PilJ (COG6004), PilT (COG2805), PilV (COG4967), PilW (COG4966), PilX (COG4726), PilY1 (COG3419), PilX2 (COG6006), PilY2 (COG6005)
